L-proline degradation into L-glutamate in Advenella incenata

Class: Amino-acid degradation. Proteins placed by automatic annotation (unreviewed entries).

Sub-pathway: L-glutamate from L-proline
Step 2 of 2: L-glutamate gamma-semialdehyde dehydrogenase (EC 1.2.1.88); proline dehydrogenase (EC 1.5.5.2). Genes: EV681_0860 (A0A4Q7VS54)
  L-glutamate 5-semialdehyde + NAD(+) + H2O = L-glutamate + NADH + 2 H(+) [RHEA:30235]
  L-proline + a quinone = (S)-1-pyrroline-5-carboxylate + a quinol + H(+) [RHEA:23784]
